Organism: Sphingorhabdus rigui. Proteins placed by automatic annotation (unreviewed entries).

Sub-pathway: 5-phospho-alpha-D-ribose 1-diphosphate from D-ribose 5-phosphate (route I)
Step 1 of 1: ribose-phosphate diphosphokinase (EC 2.7.6.1). Genes: prs (GGR91_002123, A0A840AZM3)
  D-ribose 5-phosphate + ATP = 5-phospho-alpha-D-ribose 1-diphosphate + AMP + H(+) [RHEA:15609]

Pathway: 5-phospho-alpha-D-ribose 1-diphosphate biosynthesis (metabolic intermediate biosynthesis) in Sphingorhabdus rigui.
